Glutathione biosynthesis in Mesorhizobium plurifarium

Class: Sulfur metabolism. Proteins placed by automatic annotation (unreviewed entries).

Sub-pathway: glutathione from L-cysteine and L-glutamate
Step 2 of 2: glutathione synthase (EC 6.3.2.3). Genes: gshB (MPL3356_70012, A0A090EBL7)
  gamma-L-glutamyl-L-cysteine + glycine + ATP = glutathione + ADP + phosphate + H(+) [RHEA:13557]
